EMBL GEMs Pseudomonas salegens CECT 8338: Exchange and demand reactions
Organism: Pseudomonas salegens CECT 8338
128 reactions.

Boundary reactions, extracellular space, both ways: D-Glucose; H2O; H+; 2-Phosphoglycolate; D-Glycerate 2-phosphate; 3,4-Dihydroxybenzoate; L-Leucine; 3-Methylbutanoic acid; L-alanine-D-glutamate-meso-2,6-diaminoheptanedioate; 3-Phospho-D-glycerate; L-Alanine; 4-Hydroxy-L-threonine; Chloride; L-Arabinose; Acetaldehyde; Acetate; Choline; Cis-Aconitate; Phosphate; Ammonium; Adenine; Acetamide; D-Alanyl-D-alanine; L-Cysteine; D-Alanine; Glycine; L-Threonine; L-Arginine; D Arabinose; Fe3+; L-Lysine; Arsenite; Arsenate; Potassium; L-Proline; Beta-Alanine; Cellobiose; Methanol; Butyrate (n-C4:0); Benzoate; Calcium; Choline sulfate; Citrate; Magnesium; Mn2+; Co2+; Zinc; Succinate; Formate; Cold adapted KDO(2)-lipid (A); Oxalate; CO2; Core oligosaccharide lipid A; Cu2+; Cu+; O2; L-Cystathionine; L-Glutamate; Decanoate (n-C10:0); Deoxyribose; D-Serine; D-Galacturonate; Ethanol; H2; Fe2+; Fe(III)dicitrate; Enterochelin; Fe-enterobactin; Formamide; D-Fructose; Sn-Glycero-3-phosphoethanolamine; D-Gluconate; D-Glucuronate; Glycine betaine; Glycolate; Glycerol; 4-Amino-4-deoxy-L-arabinose modified core oligosaccharide lipid A (G. metallireducens, variant 1); Guanine; Hydrogen sulfide; 3-hydroxycinnamic acid; 4-Hydroxyphenylacetate; Hypoxanthine; Taurine; Isocitrate; L-Isoleucine; KDO(2)-lipid IV(A); KDO(2)-lipid (A); D-Malate; Melibiose; Molybdate; Undecaprenyl diphosphate; Methanesulfonate; NMN; Nitrite; N Ribosylnicotinamide C11H15N2O5; Nitrate; Oxaloacetate; Octanoate (n-C8:0); Phenylacetic acid; Propionate (n-C3:0); Phenylpropanoate; L-Prolinylglycine; Putrescine; Pyruvate; Sulfate; L-Valine; Raffinose; Spermidine; D-Sorbitol; L Sorbose; Sulfur; D-tartrate; L-tartrate; Tetrathionate; Toluene; Trehalose; Thiosulfate; Undecaprenyl phosphate; Uracil; Xanthine; Xanthosine.

Boundary reactions, cytosol, leaves the system: 2-Octaprenyl-6-hydroxyphenol; 4-Hydroxy-benzyl alcohol; 5'-deoxyribose; Bis-molybdopterin guanine dinucleotide; Heme O; Lipoate (protein bound); Siroheme.